A KEGG organism pathway
Organism: Exaiptasia diaphana (Aiptasia) (Eukaryotes > Animals > other Eumetazoa > Cnidarians)
The steps and any description are KEGG's general ones. This genome's genes are matched to them by orthology.

Reaction sequence 1
1. Palmitoyl-CoA => 3-Dehydrosphinganine. Palmitoyl-CoA + L-Serine <=> 3-Dehydrosphinganine + CoA + CO2 (R01281, EC 2.3.1.50). Catalysed by serine palmitoyltransferase: 110234734, 110235681.
2. 3-Dehydrosphinganine => Sphinganine. Sphinganine + NADP+ <=> 3-Dehydrosphinganine + NADPH + H+ (R02978, EC 1.1.1.102). Catalysed by 3-dehydrosphinganine reductase: 110248773.
3. Sphinganine => Dihydroceramide. Acyl-CoA + Sphinganine <=> CoA + Dihydroceramide (R06517, EC 2.3.1.291, 2.3.1.299). Catalysed by sphingoid base N-stearoyltransferase: 110240089; sphingoid base N-palmitoyltransferase: 110239732, 110239328.
4. Dihydroceramide => N-Acylsphingosine. Dihydroceramide + 2 Ferrocytochrome b5 + Oxygen + 2 H+ <=> N-Acylsphingosine + 2 Ferricytochrome b5 + 2 H2O (R06519, EC 1.14.19.17). Catalysed by sphingolipid 4-desaturase/C4-monooxygenase: 110231299, 110240339.
5. N-Acylsphingosine => Sphingosine. N-Acylsphingosine + H2O <=> Fatty acid + Sphingosine (R01494, EC 3.5.1.23). Catalysed by alkaline ceramidase: 110243075; acid ceramidase: 110240322.

Reaction sequence 2
1. Sphingosine => Sphingosine 1-phosphate. Sphingosine + ATP <=> Sphingosine 1-phosphate + ADP (R01926, EC 2.7.1.91). Catalysed by sphingosine kinase: 110253867, 110253868.
2. Sphingosine 1-phosphate => Ethanolamine phosphate. Sphingosine 1-phosphate <=> Ethanolamine phosphate + Hexadecenal (R06516, EC 4.1.2.27). Catalysed by sphinganine-1-phosphate aldolase: 110242290.

Reaction sequence 3
1. N-Acylsphingosine => Galactosylceramide. UDP-alpha-D-galactose + N-Acylsphingosine <=> UDP + Galactosylceramide (R01500, EC 2.4.1.47). Catalysed by ceramide galactosyltransferase: 110231822, 110231830, 110242043, 110243724.
2. Galactosylceramide => Sulfatide. 3'-Phosphoadenylyl sulfate + Galactosylceramide <=> Adenosine 3',5'-bisphosphate + Sulfatide (R04017, EC 2.8.2.11). Catalysed by galactosylceramide sulfotransferase: 110253573, 110237530, 110251001, 110253453.
3. New starting compound: 1-Alkyl-2-acylglycerol => Galactosyl-1-alkyl-2-acylglycerol. 1-Alkyl-2-acylglycerol + UDP-alpha-D-galactose <=> Galactosyl-1-alkyl-2-acylglycerol + UDP (R10804, EC 2.4.1.47). Catalysed by ceramide galactosyltransferase: 110231822, 110231830, 110242043, 110243724.
4. Galactosyl-1-alkyl-2-acylglycerol => Seminolipid. 3'-Phosphoadenylyl sulfate + Galactosyl-1-alkyl-2-acylglycerol <=> Adenosine 3',5'-bisphosphate + Seminolipid (R10805, EC 2.8.2.11). Catalysed by galactosylceramide sulfotransferase: 110253573, 110237530, 110251001, 110253453.

Further reactions
* N-Acylsphingosine => Glucosylceramide. UDP-glucose + N-Acylsphingosine <=> UDP + Glucosylceramide (R01497, EC 2.4.1.80). Catalysed by ceramide glucosyltransferase: 110255067.
* Dihydroceramide => Sphinganine. Dihydroceramide + H2O <=> Fatty acid + Sphinganine (R06518, EC 3.5.1.23). Catalysed by acid ceramidase: 110240322.
* Sphinganine => Sphinganine 1-phosphate. ATP + Sphinganine <=> ADP + Sphinganine 1-phosphate (R02976, EC 2.7.1.91). Catalysed by sphingosine kinase: 110253867, 110253868.
* Sphinganine 1-phosphate => Ethanolamine phosphate. Sphinganine 1-phosphate <=> Ethanolamine phosphate + Hexadecanal (R02464, EC 4.1.2.27). Catalysed by sphinganine-1-phosphate aldolase: 110242290.
* Sphinganine 1-phosphate => Sphinganine. Sphinganine 1-phosphate + H2O <=> Sphinganine + Orthophosphate (R06520, EC 3.1.3.4). Catalysed by phospholipid phosphatase: 110235182, 110235191, 110236819; sphingosine-1-phosphate phosphatase 1: 110243877; dihydrosphingosine 1-phosphate phosphatase: 110243462.
* Phytoceramide => Phytosphingosine. Phytoceramide + H2O <=> Fatty acid + Phytosphingosine (R06528, EC 3.5.1.23). Catalysed by acid ceramidase: 110240322.
* N-Acylsphingosine => Ceramide 1-phosphate. ATP + N-Acylsphingosine <=> ADP + Ceramide 1-phosphate (R01495, EC 2.7.1.138). Catalysed by ceramide kinase: 110237461, 110236735.
* Ceramide 1-phosphate => N-Acylsphingosine. Ceramide 1-phosphate + H2O <=> N-Acylsphingosine + Orthophosphate (R06522, EC 3.1.3.4). Catalysed by phospholipid phosphatase: 110235182, 110235191, 110236819; sphingosine-1-phosphate phosphatase 1: 110243877.
* N-Acylsphingosine => Ceramide phosphoethanolamine. CDP-ethanolamine + N-Acylsphingosine <=> CMP + Ceramide phosphoethanolamine (R01503, EC 2.7.8.48). Catalysed by ceramide phosphoethanolamine synthase: 110238851.
* Sphingomyelin => N-Acylsphingosine. Sphingomyelin + H2O <=> N-Acylsphingosine + Choline phosphate (R02541, EC 3.1.4.12). Catalysed by sphingomyelin phosphodiesterase: 110237104; sphingomyelin phosphodiesterase 2: 110253965.
* Digalactosylceramide => Digalactosylceramide sulfate. 3'-Phosphoadenylyl sulfate + Digalactosylceramide <=> Adenosine 3',5'-bisphosphate + Digalactosylceramide sulfate (R05105, EC 2.8.2.11). Catalysed by galactosylceramide sulfotransferase: 110253573, 110237530, 110251001, 110253453.
* Sphingosine => N-Acylsphingosine. Acyl-CoA + Sphingosine <=> CoA + N-Acylsphingosine (R01496, EC 2.3.1.291, 2.3.1.299). Catalysed by sphingoid base N-stearoyltransferase: 110240089; sphingoid base N-palmitoyltransferase: 110239732, 110239328.
* Sphingosine => Psychosine. UDP-alpha-D-galactose + Sphingosine <=> UDP + Psychosine (R01928, EC 2.4.1.47). Catalysed by ceramide galactosyltransferase: 110231822, 110231830, 110242043, 110243724.
* Glucosylceramide => N-Acylsphingosine. Glucosylceramide + H2O <=> D-Glucose + N-Acylsphingosine (R01498, EC 3.2.1.45). Catalysed by glucosylceramidase: 110253423, 110253424; non-lysosomal glucosylceramidase: 110253615, 110252569.
* Lactosylceramide => Glucosylceramide. Lactosylceramide + H2O <=> Glucosylceramide + D-Galactose (R03355, EC 3.2.1.23). Catalysed by beta-galactosidase: 110243550.
* Lactosylceramide => Lactosylceramide sulfate. 3'-Phosphoadenylyl sulfate + Lactosylceramide <=> Adenosine 3',5'-bisphosphate + Lactosylceramide sulfate (R12960, EC 2.8.2.11). Catalysed by galactosylceramide sulfotransferase: 110253573, 110237530, 110251001, 110253453.
* Gangliotriaosylceramide-II3 sulfate => Lactosylceramide sulfate. Gangliotriaosylceramide-II3 sulfate + H2O <=> Lactosylceramide sulfate + N-Acetyl-D-galactosamine (R12963, EC 3.2.1.52). Catalysed by hexosaminidase: 110250538, 110250541, 110250559, 110239366, 110236420, 110237708.
* Sphingosine 1-phosphate => Sphingosine. Sphingosine 1-phosphate + H2O <=> Sphingosine + Orthophosphate (R06521, EC 3.1.3.4). Catalysed by phospholipid phosphatase: 110235182, 110235191, 110236819; sphingosine-1-phosphate phosphatase 1: 110243877.
* Globoside => alpha-D-Galactosyl-(1->4)-beta-D-galactosyl-(1->4)-beta-D-glucosyl-(1<->1)-ceramide. alpha-D-Galactosyl-(1->4)-beta-D-galactosyl-(1->4)-beta-D-glucosyl-(1<->1)-ceramide + N-Acetyl-D-galactosamine <=> Globoside + H2O (R04184, EC 3.2.1.52). Catalysed by hexosaminidase: 110250538, 110250541, 110250559, 110239366, 110236420, 110237708.
* D-Galactosyl-N-acetyl-D-galactosaminyl-(N-acetylneuraminyl)-D-galactosyl-D-glucosylceramide => N-Acetyl-D-galactosaminyl-(N-acetylneuraminyl)-D-galactosyl-D-glucosylceramide. D-Galactosyl-N-acetyl-D-galactosaminyl-(N-acetylneuraminyl)-D-galactosyl-D-glucosylceramide + H2O <=> N-Acetyl-D-galactosaminyl-(N-acetylneuraminyl)-D-galactosyl-D-glucosylceramide + D-Galactose (R04633, EC 3.2.1.23). Catalysed by beta-galactosidase: 110243550.
* N-Acetyl-D-galactosaminyl-(N-acetylneuraminyl)-D-galactosyl-D-glucosylceramide => GM3. N-Acetyl-D-galactosaminyl-(N-acetylneuraminyl)-D-galactosyl-D-glucosylceramide + H2O <=> GM3 + N-Acetyl-D-galactosamine (R04586, EC 3.2.1.52). Catalysed by hexosaminidase: 110250538, 110250541, 110250559, 110239366, 110236420, 110237708.
* GA1 => GA2. GA1 + H2O <=> GA2 + D-Galactose (R05112, EC 3.2.1.23). Catalysed by beta-galactosidase: 110243550.
* GA2 => Lactosylceramide. GA2 + H2O <=> Lactosylceramide + N-Acetyl-D-galactosamine (R03492, EC 3.2.1.52). Catalysed by hexosaminidase: 110250538, 110250541, 110250559, 110239366, 110236420, 110237708.
* D-Glucosylsphingosine => Sphingosine. D-Glucosylsphingosine + H2O <=> D-Glucose + Sphingosine (R13178, EC 3.2.1.45). Catalysed by glucosylceramidase: 110253423, 110253424; non-lysosomal glucosylceramidase: 110253615, 110252569.

Other genes on the map
* 110254552: ganglioside GM2 activator [K12383]
* 110248108: ganglioside GM2 activator [K12383]
* 110254068: uncharacterized protein LOC110254068 [K12383]
* 110254106: uncharacterized protein LOC110254106 [K12383]
* 110232979: prosaposin-like [K12382]
* 110232999: prosaposin-like [K12382]
* 110240302: prosaposin [K12382]
* 110240311: prosaposin [K12382]

Compounds on the reference map, across all species
L-Serine; Palmitoyl-CoA; N-Acylsphingosine; Sphingosine; Ethanolamine phosphate; Sphingomyelin; Sphinganine; Sphinganine 1-phosphate; Glucosylceramide; Lactosylceramide; Psychosine; Galactosylceramide; 3-Dehydrosphinganine; Ceramide 1-phosphate; D-Glucosylsphingosine; Globoside; Lactosylceramide sulfate; Sphingosyl-phosphocholine; GM3; alpha-D-Galactosyl-(1->4)-beta-D-galactosyl-(1->4)-beta-D-glucosyl-(1<->1)-ceramide; N-Acetyl-D-galactosaminyl-(N-acetylneuraminyl)-D-galactosyl-D-glucosylceramide; D-Galactosyl-N-acetyl-D-galactosaminyl-(N-acetylneuraminyl)-D-galactosyl-D-glucosylceramide; Ceramide 2-aminoethylphosphonate; Ceramide phosphoethanolamine; Sphingosine 1-phosphate; Sulfatide; Digalactosylceramide; Digalactosylceramide sulfate; GM4; GA2; GA1; Dihydroceramide; Phytosphingosine; Phytoceramide; Gangliotriaosylceramide-II3 sulfate

The pathway described above: Sphingolipid metabolism - Exaiptasia diaphana (Aiptasia)
KEGG pathway epa00600
Class: Metabolism > Lipid metabolism

Modules complete in this genome
* Sphingosine biosynthesis (M00099)
* Sphingosine degradation (M00100)
* Sulfoglycolipids biosynthesis, ceramide/1-alkyl-2-acylglycerol => sulfatide/seminolipid (M00067)
* Ceramide biosynthesis (M00094)

Related pathways
* Glycine, serine and threonine metabolism; Glycosphingolipid biosynthesis - globo and isoglobo series; Glycosphingolipid biosynthesis - ganglio series
